Selenocysteinyl-tRNA(Sec) biosynthesis in Armadillidium nasatum

Class: Aminoacyl-tRNA biosynthesis. Proteins placed by automatic annotation (unreviewed entries).

Sub-pathway: selenocysteinyl-tRNA(Sec) from L-seryl-tRNA(Sec) (archaeal/eukaryal route)
Step 2 of 2: O-phospho-L-seryl-tRNA(Sec):L-selenocysteinyl-tRNA synthase (EC 2.9.1.2). Genes: sepsecs (Anas_08877, A0A5N5SV13)
  O-phospho-L-seryl-tRNA(Sec) + selenophosphate + H2O = L-selenocysteinyl-tRNA(Sec) + 2 phosphate [RHEA:25041]
